Organism: Croceibacterium atlanticum. Proteins placed by automatic annotation (unreviewed entries).

Sub-pathway: phenylpyruvate from prephenate
Step 1 of 1: prephenate dehydratase (EC 4.2.1.51). Genes: pheA (WYH_01609, A0A0F7KV61)
  prephenate + H(+) = 3-phenylpyruvate + CO2 + H2O [RHEA:21648]

Pathway: L-phenylalanine biosynthesis (amino-acid biosynthesis) in Croceibacterium atlanticum.
